Methylamine degradation in Thermobispora bispora DSM 43833

Class: One-carbon metabolism. Proteins placed by automatic annotation (unreviewed entries).

Other members. Genes: Tbis_1453 (D6YA28)
